L-histidine biosynthesis in Staphylococcus argensis

Class: Amino-acid biosynthesis. Proteins placed by automatic annotation (unreviewed entries).

Sub-pathway: L-histidine from 5-phospho-alpha-D-ribose 1-diphosphate
Step 7 of 9: histidinol-phosphate transaminase (EC 2.6.1.9). Genes: hisC (CD039_01155, A0A2K4FDN1)
  L-histidinol phosphate + 2-oxoglutarate = 3-(imidazol-4-yl)-2-oxopropyl phosphate + L-glutamate [RHEA:23744]
